# Protein biosynthesis > translation initiation > Pre-Initiation Complex (PIC) module > eIF2 Met-tRNA binding factor activity > eIF2 Met-tRNA binding factor complex > eIF2-alpha component activity > kinase co-activator (ILITHYIA/GCN1)

Organism: Physcomitrium patens
Source: MapMan bin assignment (MapMan store resource 542)

Genes assigned to this bin (1):
- pp3c22_8910v3.1

Identifier: 17.3.1.2.1.1.3
Parent bin: Protein biosynthesis > translation initiation > Pre-Initiation Complex (PIC) module > eIF2 Met-tRNA binding factor activity > eIF2 Met-tRNA binding factor complex > eIF2-alpha component activity
